Organism: Pantherophis guttatus. Proteins placed by automatic annotation (unreviewed entries).

Member: molybdopterin synthase sulfurtransferase (EC 2.8.1.11); molybdopterin-synthase adenylyltransferase (EC 2.7.7.80). Genes: MOCS3 (A0A6P9BHV7)
  [molybdopterin-synthase sulfur-carrier protein]-C-terminal Gly-Gly-AMP + S-sulfanyl-L-cysteinyl-[cysteine desulfurase] + AH2 = [molybdopterin-synthase sulfur-carrier protein]-C-terminal-Gly-aminoethanethioate + L-cysteinyl-[cysteine desulfurase] + A + AMP + 2 H(+) [RHEA:48612]
  [molybdopterin-synthase sulfur-carrier protein]-C-terminal Gly-Gly + ATP + H(+) = [molybdopterin-synthase sulfur-carrier protein]-C-terminal Gly-Gly-AMP + diphosphate [RHEA:43616]
Member: tRNA carboxymethyluridine synthase (EC 2.3.1.311). Genes: ELP3 (A0A6P9CCT2)
  uridine(34) in tRNA + acetyl-CoA + S-adenosyl-L-methionine + H2O = 5-(carboxymethyl)uridine(34) in tRNA + 5'-deoxyadenosine + L-methionine + CoA + 2 H(+) [RHEA:61020]
Other members. Genes: ELP2 (A0A6P9BA46), ELP1 (A0A6P9BFH0), ELP4 (A0A6P9BP49), CTU1 (A0A6P9C5P2), CTU2 (A0A6P9CGR6), ELP6 (A0A6P9D2W1), URM1 (A0A6P9DTY2)

Pathway: 5-methoxycarbonylmethyl-2-thiouridine-tRNA biosynthesis (trna modification) in Pantherophis guttatus.
